Organism: Pseudomonas kuykendallii. Proteins placed by automatic annotation (unreviewed entries).

Sub-pathway: L-glutamate 5-semialdehyde from L-glutamate
Step 1 of 2: glutamate 5-kinase (EC 2.7.2.11). Genes: proB (SAMN05216287_1567, A0A1H2WIW5)
  L-glutamate + ATP = L-glutamyl 5-phosphate + ADP [RHEA:14877]
Step 2 of 2: glutamate-5-semialdehyde dehydrogenase (EC 1.2.1.41). Genes: proA (SAMN05216287_1447, A0A1H2W721)
  L-glutamate 5-semialdehyde + phosphate + NADP(+) = L-glutamyl 5-phosphate + NADPH + H(+) [RHEA:19541]

Sub-pathway: L-proline from L-glutamate 5-semialdehyde
Step 1 of 1: pyrroline-5-carboxylate reductase (EC 1.5.1.2). Genes: proC (SAMN05216287_0854, A0A1H2T253)
  L-proline + NADP(+) = (S)-1-pyrroline-5-carboxylate + NADPH + 2 H(+) [RHEA:14109]
  L-proline + NAD(+) = (S)-1-pyrroline-5-carboxylate + NADH + 2 H(+) [RHEA:14105]

Pathway: L-proline biosynthesis (amino-acid biosynthesis) in Pseudomonas kuykendallii.
